Organism: Pedobacter terrae. Proteins placed by automatic annotation (unreviewed entries).

Sub-pathway: D-glyceraldehyde 3-phosphate and glycerone phosphate from D-glucose
Step 2 of 4: glucose-6-phosphate isomerase (EC 5.3.1.9). Genes: pgi (SAMN05421827_104227, A0A1G7SL38)
  alpha-D-glucose 6-phosphate = beta-D-fructose 6-phosphate [RHEA:11816]
Step 3 of 4: 6-phosphofructokinase (EC 2.7.1.11). Genes: pfkA (SAMN05421827_10332, A0A1G7R1I5), pfkA (SAMN05421827_10687, A0A1G7TYH8)
  beta-D-fructose 6-phosphate + ATP = beta-D-fructose 1,6-bisphosphate + ADP + H(+) [RHEA:16109]
Step 4 of 4: fructose-bisphosphate aldolase (EC 4.1.2.13). Genes: SAMN05421827_1324 (A0A1G8DWD1)
  beta-D-fructose 1,6-bisphosphate = D-glyceraldehyde 3-phosphate + dihydroxyacetone phosphate [RHEA:14729]

Sub-pathway: D-glyceraldehyde 3-phosphate from glycerone phosphate
Step 1 of 1: triose-phosphate isomerase (EC 5.3.1.1). Genes: tpiA (SAMN05421827_10142, A0A1G7MNP0)
  D-glyceraldehyde 3-phosphate = dihydroxyacetone phosphate [RHEA:18585]

Sub-pathway: pyruvate from D-glyceraldehyde 3-phosphate
Step 2 of 5: phosphoglycerate kinase (EC 2.7.2.3). Genes: pgk (SAMN05421827_106134, A0A1G7U2A7)
  (2R)-3-phosphoglycerate + ATP = (2R)-3-phospho-glyceroyl phosphate + ADP [RHEA:14801]
Step 3 of 5: phosphoglycerate mutase (2,3-diphosphoglycerate-dependent) (EC 5.4.2.11); phosphoglycerate mutase (2,3-diphosphoglycerate-independent) (EC 5.4.2.12). Genes: gpmI (SAMN05421827_108201, A0A1G7VRR8)
  (2R)-2-phosphoglycerate = (2R)-3-phosphoglycerate [RHEA:15901]
Step 4 of 5: phosphopyruvate hydratase (EC 4.2.1.11). Genes: eno (SAMN05421827_11321, A0A1G7Y7U3)
  (2R)-2-phosphoglycerate = phosphoenolpyruvate + H2O [RHEA:10164]
Step 5 of 5: pyruvate kinase (EC 2.7.1.40). Genes: SAMN05421827_10485 (A0A1G7SAG7)
  pyruvate + ATP = phosphoenolpyruvate + ADP + H(+) [RHEA:18157]

Pathway: glycolysis (carbohydrate degradation) in Pedobacter terrae.
